EMBL GEMs Oceanospirillum beijerinckii DSM 7166: genome-scale metabolic model of Oceanospirillum beijerinckii DSM 7166
Built automatically with CarveMe from the RefSeq genome (Machado et al. 2018, PMID 30192979).

The model has 1871 reactions, 1350 metabolites and 926 genes. Metabolites by compartment: cytosol 871, periplasm 278, extracellular space 201.
The model file names no subsystems; reactions are grouped by the subsystem or pathway that their identifiers have in BiGG, VMH, KEGG or MetaCyc, so a group may be only a fragment of its pathway.

Subsystems (reactions, genes):
- Exchange and demand reactions: 199, 0
- Transport, Inner Membrane: 168, 92
- Glycerophospholipid metabolism: 162, 20
- Transport, Outer Membrane Porin: 159, 5
- Cofactor and Prosthetic Group Biosynthesis: 137, 133
- Cell Envelope Biosynthesis: 112, 42
- Nucleotide Salvage Pathway: 79, 59
- Alternate Carbon Metabolism: 68, 72
- Transport: 51, 77
- Membrane Lipid Metabolism: 49, 34
- Inorganic Ion Transport and Metabolism: 41, 32
- Arginine and proline metabolism: 40, 44
- Lipopolysaccharide Biosynthesis / Recycling: 35, 22
- Transport, Outer Membrane: 34, 13
- Oxidative Phosphorylation: 29, 49
- Murein Recycling: 26, 18
- Purine and Pyrimidine Biosynthesis: 25, 24
- PHAs Metabolism: 24, 3
- Valine, leucine, and isoleucine metabolism: 20, 15
- Transport, extracellular: 20, 23
- Methionine Metabolism: 18, 18
- Reactions with no subsystem: 18, 13
- Tyrosine, Tryptophan, and Phenylalanine Metabolism: 18, 27
- Lysine metabolism: 16, 8
- Aromatic Compounds Degradation, Toluene Pathway: 15, 5
- Histidine metabolism: 15, 18
- Citric Acid Cycle: 13, 17
- Cysteine Metabolism: 13, 19
- Glycolysis / Gluconeogenesis: 13, 18
- Threonine and Lysine Metabolism: 13, 20
- Nitrogen metabolism: 11, 7
- Murein Biosynthesis: 11, 6
- Pyruvate metabolism: 10, 16
- Alanine and Aspartate Metabolism: 10, 18
- Glycine and Serine Metabolism: 9, 13
- Folate Metabolism: 8, 9
- Amino acids and related molecules: 7, 3
- Pentose phosphate pathway: 7, 6
- Anaplerotic Reactions: 7, 7
- 4 hydroxyphenylacetate catabolism: 6, 7
- Tyrosine metabolism: 6, 6
- Lipids: 6, 4
- Vitamins and Cofactor Biosynthesis: 6, 3
- Aromatic Compounds Degradation, B Ketoadipate pathway: 5, 2
- Aromatic Compound degradation: 5, 2
- Glutamate metabolism: 5, 7
- Carbohydrates and related molecules: 4, 2
- Methylglyoxal Metabolism: 4, 7
- Membrane bioenergetics: 4, 2
- Valine, leucine and isoleucine degradation: 4, 3
- Glycine, serine, alanine, and threonine metabolism: 4, 3
- NAD Metabolism: 4, 2
- Aromatic Acid Breakdown: 3, 3
- Fatty Acid Degradation: 3, 5
- TCA cycle: 3, 4
- Amino Acid Metabolism: 3, 4
- Sulfur metabolism: 3, 2
- Folate biosynthesis: 3, 2
- Fatty acid activation: 3, 2
- Glyoxylate and dicarboxylate metabolism: 3, 7
- Glyoxylate Metabolism: 3, 2
- Putative Transporters: 3, 2
- Propanoate metabolism: 2, 4
- Nucleotides: 2, 2
- Glycerolipid metabolism: 2, 4
- Glycine, serine and threonine metabolism: 2, 3
- Alternate Carbon and Nitrogen source, Amines and Polyamines Metabolism: 2, 2
- Other Amino Acid Metabolism: 2, 2
- Transport, ABC system: 2, 5
- Pyrimidine catabolism: 2, 1
- Riboflavin metabolism: 2, 3
- Fructose and mannose metabolism: 2, 1
- Phosphate and sulfur: 2, 1
- Energy Metabolism: 2, 3
- Galactose metabolism: 2, 0
- Biomass and maintenance functions: 2, 3
- Gluconeogenesis: 2, 2
- Respiration: 2, 2
- Benzoate degradation: 1, 2
- Urea cycle and metabolism of amino groups: 1, 1
- Aminosugars metabolism: 1, 0
- Nucleotides and nucleic acids: 1, 0
- Thiamine metabolism: 1, 0
- Stickland Reaction: 1, 1
- Redox Metabolism: 1, 1
- Phenylalanine, tyrosine and tryptophan biosynthesis: 1, 2
- Cellulose Metabolism: 1, 0
- Pyrimidine metabolism: 1, 1
- Purine metabolism: 1, 0
- Phenylacetyl-CoA pathway: 1, 4
- Iron uptake and metabolism: 1, 2
- Central Metabolism: 1, 1
- Calvin cycle/Pentose phosphate pathway: 1, 1
- Glutathione metabolism: 1, 1
- Butanoate metabolism: 1, 1
- Terpenoid backbone biosynthesis: 1, 1
- Channel-type facilitator: 1, 4
- Polyprenyl Metabolism: 1, 1
- Inositol phosphate metabolism: 1, 0
- Wood Ljungadhl Pathway: 1, 0
- Other: 1, 0
- Nitrite metabolism: 1, 1
- Phenylalanine metabolism: 1, 6
- Vitamin B6 metabolism: 1, 2
- Pyridoxine Metabolism: 1, 1
- Alternate Carbon source: 1, 0
- Pentose and glucuronate interconversions: 1, 0
- Glycogen and sucrose metabolism: 1, 1
- Oxidoreduction of electron transfer metabolites: 1, 1
- SUCC transport: 1, 1
- Lipopolysaccharide biosynthesis: 1, 1
- Cofactor and Prosthetic Group Metabolism: 1, 4
- ATP-driven transport: 1, 5
- Tryptophan metabolism: 1, 5

Biomass reaction Biomass reaction: 0.000215957 10-Formyltetrahydrofolate + 0.497466 L-Alanine + 0.000215957 S-Adenosyl-L-methionine + 0.286451 L-Arginine + 0.233442 L-Asparagine + 0.233442 L-Aspartate + 52.4155 ATP + 0.00504062 Calcium + 0.00504062 Chloride + 0.000557809 Coenzyme A + 9.68419e-05 Co2+ + 0.129292 CTP + 0.000686609 Cu2+ + 0.0886878 L-Cysteine + 0.0253397 DATP + 0.0261638 DCTP + 0.0261638 DGTP + 0.0253397 DTTP + 0.000215957 Flavin adenine dinucleotide oxidized + 0.00650293 Fe2+ + 0.00756142 Fe3+ + 0.254849 L-Glutamine + 0.254849 L-Glutamate + 0.59329 Glycine + 0.208303 GTP + 47.0666 H2O + 0.0917461 L-Histidine + 0.281354 L-Isoleucine + 0.189029 Potassium + 0.436303 L-Leucine + 0.332324 L-Lysine + 0.148832 L-Methionine + 0.00840103 Magnesium + 0.000215957 5,10-Methylenetetrahydrofolate + 0.000669178 Mn2+ + 9.68419e-05 Menaquinol 8 + 0.00177318 Nicotinamide adenine dinucleotide + 0.000432883 Nicotinamide adenine dinucleotide phosphate + 0.179414 L-Phenylalanine + 0.214074 L-Proline + 0.000215957 Pyridoxal 5'-phosphate + 0.000215957 Riboflavin + 0.208977 L-Serine + 0.004201 Sulfate + 0.000215957 5,6,7,8-Tetrahydrofolate + 0.000215957 Thiamine diphosphate + 0.245675 L-Threonine + 0.0550478 L-Tryptophan + 0.133541 L-Tyrosine + 0.0968419 Undecaprenyl-diphospho-N-acetylmuramoyl-(N-acetylglucosamine)-L-ala-D-glu-meso-2,6-diaminopimeloyl-D-ala-D-ala + 0.139553 UTP + 0.409798 L-Valine + 0.000330231 Zinc => 52.2462 ADP + 52.2462 H+ + 52.242 Phosphate + 0.749462 Diphosphate